Peptidoglycan recycling in Gloeothece verrucosa PCC 7822

Class: Cell wall biogenesis. Proteins placed by automatic annotation (unreviewed entries).

Member: anhydro-N-acetylmuramic acid kinase (EC 2.7.1.170). Genes: anmK (Cyan7822_0026, E0UGI4)
  1,6-anhydro-N-acetyl-beta-muramate + ATP + H2O = N-acetyl-D-muramate 6-phosphate + ADP + H(+) [RHEA:24952]
